Phospholipid metabolism in Streptococcus constellatus subsp. pharyngis SK1060 = CCUG 46377

Class: Lipid metabolism. Proteins placed by automatic annotation (unreviewed entries).

Member: acyl phosphate:glycerol-3-phosphate acyltransferase (EC 2.3.1.275). Genes: plsY (ANG5_1132, U2ZGZ2)
  an acyl phosphate + sn-glycerol 3-phosphate = a 1-acyl-sn-glycero-3-phosphate + phosphate [RHEA:34075]
Member: phosphate acyltransferase (EC 2.3.1.274). Genes: plsX (ANG5_1801, F9PA06)
  a fatty acyl-[ACP] + phosphate = an acyl phosphate + holo-[ACP] [RHEA:42292]
